# Protein biosynthesis > organelle machinery > plastidial ribosome > large ribosomal subunit proteome > component psRPL11

Organism: Olea europaea
Source: MapMan bin assignment (PLAZA 5.0)

Genes assigned to this bin (1):
- Oeu022025.1

Identifier: 17.7.2.1.9
Parent bin: Protein biosynthesis > organelle machinery > plastidial ribosome > large ribosomal subunit proteome
